# Coenzyme metabolism > iron-sulfur cluster assembly machinery > mitochondrial ISC system > export machinery > sulfhydryl oxidase (ERV1)

Organism: Quercus lobata
Source: MapMan bin assignment (PLAZA 5.0)

Genes assigned to this bin (1):
- QL11p031741

Identifier: 7.11.2.3.2
Parent bin: Coenzyme metabolism > iron-sulfur cluster assembly machinery > mitochondrial ISC system > export machinery
